Organism: Micromonospora inaquosa. Proteins placed by automatic annotation (unreviewed entries).

Sub-pathway: sn-glycerol 3-phosphate from glycerol
Step 1 of 1: glycerol kinase (EC 2.7.1.30). Genes: glpK (DLJ59_30710, A0A3N9W799)
  glycerol + ATP = sn-glycerol 3-phosphate + ADP + H(+) [RHEA:21644]

Pathway: glycerol degradation via glycerol kinase pathway (polyol metabolism) in Micromonospora inaquosa.
